A KEGG organism pathway
Organism: Geobacillus stearothermophilus (Prokaryotes > Bacteria > Bacilli > Geobacillus)
The steps and any description are KEGG's general ones. This genome's genes are matched to them by orthology.

[Interactions and regulation (reference wiring, genes placed by orthology)]
  GT50_02305 [cheA] activates GT50_01795 [cheY]/GT50_02355 [cheY] and GT50_02310 [cheB] by phosphorylation.
  GT50_02310 [cheB] activates and inhibits GT50_08585 [mcp] group (GT50_08585 [mcp], GT50_14715 [mcp], GT50_11615 [mcp], GT50_03705 [mcp], GT50_01940 [mcp]) by demethylation.
  GT50_08585 [mcp] group activates the complex of GT50_15350 [cheW]/GT50_02300 [cheW] + GT50_02305 [cheA].
  GT50_01795 [cheY]/GT50_02355 [cheY] acts indirectly on the complex of GT50_02360 [fliN] + GT50_02365 [fliM] + GT50_02415 [fliG].
  GT50_01795 [cheY]/GT50_02355 [cheY] dissociates from GT50_02295 [cheC].
  GT50_02295 [cheC] binds GT50_02290 [cheD].
  GT50_02290 [cheD] activates GT50_08585 [mcp] group.
  The complex of GT50_02360 [fliN] + GT50_02365 [fliM] + GT50_02415 [fliG] acts indirectly on the complex of GT50_04065 [motA] + GT50_04070 [motB].
  GT50_16145 [cheR] activates and inhibits GT50_08585 [mcp] group by methylation.
  GT50_02360 [fliN] inhibits GT50_01795 [cheY]/GT50_02355 [cheY] by dephosphorylation.
  D-Ribose activates GT50_08055 [rbsB].

[Genes]
  GT50_08585: chemotaxis protein [K03406]
  GT50_14715: chemotaxis protein [K03406]
  GT50_11615: chemotaxis protein [K03406]
  GT50_03705: hypothetical protein [K03406]
  GT50_01940: chemotaxis protein [K03406]
  GT50_08055: D-ribose transporter subunit RbsB [K10439]
  GT50_02305: chemotaxis protein CheA [K03407; EC 2.7.13.3]
  GT50_15350: chemotaxis protein CheW [K03408]
  GT50_02300: chemotaxis protein CheW [K03408]
  GT50_01795: chemotaxis protein CheY [K03413]
  GT50_02355: chemotaxis protein CheY [K03413]
  GT50_02295: chemotaxis protein CheY [K03410]
  GT50_02310: chemotaxis protein CheY [K03412; EC 3.1.1.61, 3.5.1.44]
  GT50_02290: chemotaxis protein CheD [K03411; EC 3.5.1.44]
  GT50_16145: chemotaxis protein CheR [K00575; EC 2.1.1.80]
  GT50_02415: flagellar motor switch protein FliG [K02410]
  GT50_02365: flagellar motor switch protein FliM [K02416]
  GT50_02360: flagellar motor switch protein FliN [K02417]
  GT50_04065: flagellar motor protein MotA [K02556]
  GT50_04070: flagellar motor protein MotB [K02557]

The pathway described above: Bacterial chemotaxis - Geobacillus stearothermophilus
KEGG pathway gse02030
Class: Cellular Processes > Cell motility
